Organism: Flavobacterium omnivorum. Proteins placed by automatic annotation (unreviewed entries).

Member: UDP-3-O-(3-hydroxymyristoyl)glucosamine N-acyltransferase (EC 2.3.1.191). Genes: lpxD (SAMN04488062_104178, A0A1G7ZSC8), lpxD (SAMN04488062_10518, A0A1G8AGX6)
  a UDP-3-O-[(3R)-3-hydroxyacyl]-alpha-D-glucosamine + a (3R)-hydroxyacyl-[ACP] = a UDP-2-N,3-O-bis[(3R)-3-hydroxyacyl]-alpha-D-glucosamine + holo-[ACP] + H(+) [RHEA:53836]

Pathway: LPS lipid A biosynthesis (bacterial outer membrane biogenesis) in Flavobacterium omnivorum.
